Organism: Chromatocurvus halotolerans. Proteins placed by automatic annotation (unreviewed entries).

Sub-pathway: L-homoserine from L-aspartate
Step 1 of 3: aspartate kinase (EC 2.7.2.4). Genes: EV688_10683 (A0A4R2KSW8), EV688_103143 (A0A4R2L059)
  L-aspartate + ATP = 4-phospho-L-aspartate + ADP [RHEA:23776]
Step 2 of 3: aspartate-semialdehyde dehydrogenase (EC 1.2.1.11). Genes: asd (EV688_10787, A0A4R2KWM2)
  L-aspartate 4-semialdehyde + phosphate + NADP(+) = 4-phospho-L-aspartate + NADPH + H(+) [RHEA:24284]
Step 3 of 3: homoserine dehydrogenase (EC 1.1.1.3). Genes: EV688_101369 (A0A4R2KZC3)
  L-homoserine + NAD(+) = L-aspartate 4-semialdehyde + NADH + H(+) [RHEA:15757]

Sub-pathway: O-succinyl-L-homoserine from L-homoserine
Step 1 of 1: homoserine O-succinyltransferase (EC 2.3.1.46). Genes: metXS (EV688_10930, A0A4R2KRE3)
  L-homoserine + succinyl-CoA = O-succinyl-L-homoserine + CoA [RHEA:22008]

Sub-pathway: L-homocysteine from O-succinyl-L-homoserine
Step 1 of 1. Genes: metZ (EV688_10798, A0A4V2SBJ0)
  O-succinyl-L-homoserine + hydrogen sulfide = L-homocysteine + succinate [RHEA:27826]

Sub-pathway: L-methionine from L-homocysteine (MetH route)
Step 1 of 1: methionine synthase (EC 2.1.1.13). Genes: EV688_11723 (A0A4R2KGK5)
  (6S)-5-methyl-5,6,7,8-tetrahydrofolate + L-homocysteine = (6S)-5,6,7,8-tetrahydrofolate + L-methionine [RHEA:11172]

Pathway: L-methionine biosynthesis via de novo pathway (amino-acid biosynthesis) in Chromatocurvus halotolerans.
